Urea cycle in Acinetobacter nosocomialis WC 487
Subsystem of AGORA2 Acinetobacter nosocomialis WC 487, a genome-scale metabolic model of Acinetobacter nosocomialis WC 487, version 2.01. It holds 7 reactions and 11 genes.

1. N-acetylglutamate synthase (ACGS), EC 2.3.1.1
   Acetyl-CoA + L-glutamate -> N-acetyl-L-glutamate(2-) + CoA + H+  (cytosol)
   Genes: 903917.3.1009_19_1.peg or 903917.3.1009_19_1.peg or 903917.3.1610_1.peg or 903917.3.3669_1.peg
   MetaNetX MNXR30582

2. Acetylornithine deacetylase, reversible (ACODAr), EC 3.5.1.14, 3.5.1.16
   N(2)-acetyl-L-ornithine + H2O <-> Acetate + Ornithine  (cytosol)
   Genes: 903917.3.1257.peg or 903917.3.202_10.peg or 903917.3.203_10.peg or 903917.3.2245_14.peg or 903917.3.3202_10.peg or 903917.3.3588_10.peg
   MetaNetX MNXR30607

3. ornithine carbamoyltransferase (OCBT), EC 2.1.3.3
   Carbamoyl phosphate + Ornithine <-> L-citrulline + H+ + phosphate  (cytosol)
   Genes: 903917.3.2724_21.peg
   MetaNetX MNXR51003

4. Ornithine Decarboxylase (ORNDC), EC 4.1.1.17
   H+ + Ornithine -> CO2 + Putrescine  (cytosol)
   Rhea 22967; KEGG R00670; MetaNetX MNXR102209

5. Spermidine Synthase (SPMS), EC 2.5.1.16
   S-Adenosylmethioninamine + Putrescine -> 5-Methylthioadenosine + H+ + Spermidine  (cytosol)
   KEGG R01920; MetaNetX MNXR95860

6. N-acetyl-g-glutamyl-phosphate reductase (AGPR), EC 1.2.1.38
   2-acetamido-5-oxopentanoate + NADP+ + phosphate <-> N-acetyl-L-gamma-glutamyl phosphate(3-) + H+ + NADPH  (cytosol)
   Genes: 903917.3.3695_5.peg
   MetaNetX MNXR571

7. L-Glutamate 5-Semialdehyde Dehydratase (Spontaneous) (G5SADs)
   L-Glutamate 5-semialdehyde -> 1-Pyrroline-5-carboxylate + H2O + H+  (cytosol)
   Rhea 28237; KEGG R03314; MetaNetX MNXR99897

Genes: 903917.3.1009_19_1.peg, 903917.3.1610_1.peg, 903917.3.3669_1.peg, 903917.3.1257.peg, 903917.3.202_10.peg, 903917.3.203_10.peg, 903917.3.2245_14.peg, 903917.3.3202_10.peg, 903917.3.3588_10.peg, 903917.3.3695_5.peg, 903917.3.2724_21.peg